MapMan bin: Lipid metabolism > phytosterol biosynthesis > plant sterol pathway > sterol C-22 desaturase
Species: Carpinus fangiana
Database: MapMan bin assignment (PLAZA 5.0)
Identifier: 5.5.1.9
Parent bin: Lipid metabolism > phytosterol biosynthesis > plant sterol pathway

Genes assigned to this bin (2):
- Cfa000955
- Cfa027208
